# Terpenoid backbone biosynthesis - Herbaspirillum hiltneri
KEGG pathway hht00900
Organism: Herbaspirillum hiltneri (Prokaryotes > Bacteria > Betaproteobacteria > Herbaspirillum)
Derived from the reference map by orthology, which does not show that the pathway is active here.
Class: Metabolism > Metabolism of terpenoids and polyketides

[C5 isoprenoid biosynthesis, non-mevalonate pathway (module M00096, partly present)]
(1) D-Glyceraldehyde 3-phosphate + Pyruvate <=> 1-Deoxy-D-xylulose 5-phosphate. Pyruvate + D-Glyceraldehyde 3-phosphate <=> 1-Deoxy-D-xylulose 5-phosphate + CO2 (R05636, EC 2.2.1.7). Catalysed by 1-deoxy-D-xylulose-5-phosphate synthase: F506_02305.
(2) 1-Deoxy-D-xylulose 5-phosphate => 2-C-Methyl-D-erythritol 4-phosphate. 2-C-Methyl-D-erythritol 4-phosphate + NADP+ <=> 1-Deoxy-D-xylulose 5-phosphate + NADPH + H+ (R05688, EC 1.1.1.267). Catalysed by 1-deoxy-D-xylulose-5-phosphate reductoisomerase: F506_11700.
(3) 2-C-Methyl-D-erythritol 4-phosphate => 4-(Cytidine 5'-diphospho)-2-C-methyl-D-erythritol. 2-C-Methyl-D-erythritol 4-phosphate + CTP <=> 4-(Cytidine 5'-diphospho)-2-C-methyl-D-erythritol + Diphosphate (R05633, EC 2.7.7.60). Catalysed by 2-C-methyl-D-erythritol 4-phosphate cytidylyltransferase: F506_10575.
(4) 4-(Cytidine 5'-diphospho)-2-C-methyl-D-erythritol => 2-Phospho-4-(cytidine 5'-diphospho)-2-C-methyl-D-erythritol. 4-(Cytidine 5'-diphospho)-2-C-methyl-D-erythritol + ATP <=> 2-Phospho-4-(cytidine 5'-diphospho)-2-C-methyl-D-erythritol + ADP (R05634, EC 2.7.1.148). Catalysed by 4-diphosphocytidyl-2-C-methyl-D-erythritol kinase: ipk (F506_01810).
(5) 2-Phospho-4-(cytidine 5'-diphospho)-2-C-methyl-D-erythritol => 2-C-Methyl-D-erythritol 2,4-cyclodiphosphate. 2-Phospho-4-(cytidine 5'-diphospho)-2-C-methyl-D-erythritol <=> 2-C-Methyl-D-erythritol 2,4-cyclodiphosphate + CMP (R05637, EC 4.6.1.12). Catalysed by 2-C-methyl-D-erythritol 2,4-cyclodiphosphate synthase: F506_10570.
(6) 2-C-Methyl-D-erythritol 2,4-cyclodiphosphate => 1-Hydroxy-2-methyl-2-butenyl 4-diphosphate. 2-C-Methyl-D-erythritol 2,4-cyclodiphosphate + 2 Reduced ferredoxin <=> 1-Hydroxy-2-methyl-2-butenyl 4-diphosphate + H2O + 2 Oxidized ferredoxin (R08689, EC 1.17.7.1). Catalysed by (E)-4-hydroxy-3-methylbut-2-enyl-diphosphate synthase: ispG (F506_10925). Alternatively: 1-Hydroxy-2-methyl-2-butenyl 4-diphosphate + H2O + Oxidized flavodoxin <=> 2-C-Methyl-D-erythritol 2,4-cyclodiphosphate + Reduced flavodoxin (R10859, EC 1.17.7.3). Catalysed by (E)-4-hydroxy-3-methylbut-2-enyl-diphosphate synthase: ispG.
(7) 1-Hydroxy-2-methyl-2-butenyl 4-diphosphate => Isopentenyl diphosphate. 1-Hydroxy-2-methyl-2-butenyl 4-diphosphate + 2 Reduced ferredoxin + 2 H+ <=> Isopentenyl diphosphate + 2 Oxidized ferredoxin + H2O (R05884, EC 1.17.7.4). Catalysed by 4-hydroxy-3-methylbut-2-en-1-yl diphosphate reductase: ispH (F506_08960).
(8) Isopentenyl diphosphate <=> Dimethylallyl diphosphate. Reaction R01123. No gene is listed for this step.

[C10-C20 isoprenoid biosynthesis, bacteria (module M00364, partly present)]
(1) Dimethylallyl diphosphate + Isopentenyl diphosphate => Geranyl diphosphate. Dimethylallyl diphosphate + Isopentenyl diphosphate <=> Diphosphate + Geranyl diphosphate (R01658, EC 2.5.1.1). Catalysed by farnesyl diphosphate synthase: F506_02300.
(2) Geranyl diphosphate + Isopentenyl diphosphate => trans,trans-Farnesyl diphosphate. Geranyl diphosphate + Isopentenyl diphosphate <=> Diphosphate + trans,trans-Farnesyl diphosphate (R02003, EC 2.5.1.10). Catalysed by farnesyl diphosphate synthase: F506_02300.
(3) trans,trans-Farnesyl diphosphate + Isopentenyl diphosphate => Geranylgeranyl diphosphate. Reaction R02061. No gene is listed for this step.

[Further reactions]
Acetyl-CoA <=> Acetoacetyl-CoA. 2 Acetyl-CoA <=> CoA + Acetoacetyl-CoA (R00238, EC 2.3.1.9). Catalysed by acetyl-CoA C-acetyltransferase: F506_02355, F506_04330, F506_17595, F506_20580.
(S)-3-Hydroxy-3-methylglutaryl-CoA <=> (R)-Mevalonate. (R)-Mevalonate + CoA + 2 NAD+ <=> (S)-3-Hydroxy-3-methylglutaryl-CoA + 2 NADH + 2 H+ (R02081, EC 1.1.1.88). Catalysed by hydroxymethylglutaryl-CoA reductase: F506_16455.
trans-Anhydromevalonate 5-phosphate => Isopentenyl phosphate. trans-Anhydromevalonate 5-phosphate <=> Isopentenyl phosphate + CO2 (R12895, EC 4.1.1.126). Catalysed by flavin prenyltransferase: F506_01575.
1-Hydroxy-2-methyl-2-butenyl 4-diphosphate => Dimethylallyl diphosphate. Dimethylallyl diphosphate + 2 Oxidized ferredoxin + H2O <=> 1-Hydroxy-2-methyl-2-butenyl 4-diphosphate + 2 Reduced ferredoxin + 2 H+ (R08210, EC 1.17.7.4). Catalysed by 4-hydroxy-3-methylbut-2-en-1-yl diphosphate reductase: ispH.
trans,trans-Farnesyl diphosphate => di-trans,poly-cis-Undecaprenyl diphosphate. trans,trans-Farnesyl diphosphate + 8 Isopentenyl diphosphate <=> di-trans,poly-cis-Undecaprenyl diphosphate + 8 Diphosphate (R06447, EC 2.5.1.31). Catalysed by undecaprenyl diphosphate synthase: F506_11690.
trans,trans-Farnesyl diphosphate => all-trans-Octaprenyl diphosphate. trans,trans-Farnesyl diphosphate + 5 Isopentenyl diphosphate <=> all-trans-Octaprenyl diphosphate + 5 Diphosphate (R09248, EC 2.5.1.90). Catalysed by octaprenyl-diphosphate synthase: F506_00650.
S-Farnesyl protein => Protein C-terminal S-farnesyl-L-cysteine. S-Farnesyl protein + H2O <=> Protein C-terminal S-farnesyl-L-cysteine + Peptide (R09845, EC 3.4.24.84). Catalysed by STE24 endopeptidase: F506_18550.
